MapMan bin: Protein homeostasis > ubiquitin-proteasome system > ubiquitin-fold protein conjugation > Cullin-based ubiquitylation complexes > SKP1-CUL1-FBX (SCF) E3 ubiquitin ligase complexes > F-BOX substrate adaptor activities > substrate adaptor (RAE-like)
Species: Zea mays
Database: MapMan bin assignment (PLAZA 5.0)
Identifier: 19.2.2.8.1.4.4
Parent bin: Protein homeostasis > ubiquitin-proteasome system > ubiquitin-fold protein conjugation > Cullin-based ubiquitylation complexes > SKP1-CUL1-FBX (SCF) E3 ubiquitin ligase complexes > F-BOX substrate adaptor activities

Genes assigned to this bin (5):
- LOC103647160 (F-box/LRR-repeat protein 3)
- LOC103640946 (F-box/LRR-repeat protein 3)
- LOC109945355 (F-box/LRR-repeat protein)
- LOC103650561 (F-box/LRR-repeat protein 3-like)
- LOC100304332 (F-box family protein)
